Nitrate reduction (denitrification) in Shimazuella alba

Class: Nitrogen metabolism. Proteins placed by automatic annotation (unreviewed entries).

Sub-pathway: dinitrogen from nitrate
Step 2 of 4: nitrite reductase (NO-forming) (EC 1.7.2.1). Genes: GSM42_20310 (A0A6I4VVS6)
  nitric oxide + Fe(III)-[cytochrome c] + H2O = Fe(II)-[cytochrome c] + nitrite + 2 H(+) [RHEA:15233]
